Organism: Setaria viridis
Source: MapMan bin assignment (PLAZA 5.0)

Genes assigned to this bin (1):
- LOC117839622 (large ribosomal subunit protein bL28c)

MapMan bin: Protein biosynthesis > organelle machinery > plastidial ribosome > large ribosomal subunit proteome > component psRPL28
Identifier: 17.7.2.1.24
Parent bin: Protein biosynthesis > organelle machinery > plastidial ribosome > large ribosomal subunit proteome
